Selenocysteinyl-tRNA(Sec) biosynthesis in Alligator sinensis

Class: Aminoacyl-tRNA biosynthesis. Proteins placed by automatic annotation (unreviewed entries).

Sub-pathway: selenocysteinyl-tRNA(Sec) from L-seryl-tRNA(Sec) (archaeal/eukaryal route)
Step 2 of 2: O-phospho-L-seryl-tRNA(Sec):L-selenocysteinyl-tRNA synthase (EC 2.9.1.2). Genes: SEPSECS (A0A1U8D3U3)
  O-phospho-L-seryl-tRNA(Sec) + selenophosphate + H2O = L-selenocysteinyl-tRNA(Sec) + 2 phosphate [RHEA:25041]
